L-tryptophan biosynthesis in Brettanomyces bruxellensis

Class: Amino-acid biosynthesis. Proteins placed by automatic annotation (unreviewed entries).

Sub-pathway: L-tryptophan from chorismate
Step 4 of 5: indole-3-glycerol-phosphate synthase (EC 4.1.1.48); anthranilate synthase (EC 4.1.3.27). Genes: TRP3 (DEBR0S1_13564G, A0A7D9CVR9)
  1-(2-carboxyphenylamino)-1-deoxy-D-ribulose 5-phosphate + H(+) = (1S,2R)-1-C-(indol-3-yl)glycerol 3-phosphate + CO2 + H2O [RHEA:23476]
  chorismate + L-glutamine = anthranilate + pyruvate + L-glutamate + H(+) [RHEA:21732]
Step 5 of 5: tryptophan synthase (EC 4.2.1.20). Genes: TRP5 (DEBR0S2_13322G, A0A7D9H117)
  (1S,2R)-1-C-(indol-3-yl)glycerol 3-phosphate + L-serine = D-glyceraldehyde 3-phosphate + L-tryptophan + H2O [RHEA:10532]

Not placed at a step:
Other members. Genes: TRP1 (DEBR0S3_08350G, A0A7D9H1Z4), TRP2 (DEBR0S4_05864G, A0A7D9H334)
